L-methionine biosynthesis via de novo pathway in Faecalibacillus intestinalis

Class: Amino-acid biosynthesis. Proteins placed by automatic annotation (unreviewed entries).

Sub-pathway: L-homoserine from L-aspartate
Step 1 of 3: aspartate kinase (EC 2.7.2.4). Genes: C7U54_12585 (A0A2T3FPE6), C7U54_02420 (A0A2T3G667)
  L-aspartate + ATP = 4-phospho-L-aspartate + ADP [RHEA:23776]
Step 2 of 3: aspartate-semialdehyde dehydrogenase (EC 1.2.1.11). Genes: asd (C7U54_08855, A0A2T3FYD3)
  L-aspartate 4-semialdehyde + phosphate + NADP(+) = 4-phospho-L-aspartate + NADPH + H(+) [RHEA:24284]
Step 3 of 3: homoserine dehydrogenase (EC 1.1.1.3). Genes: C7U54_08860 (A0A2T3FY71)
  L-homoserine + NADP(+) = L-aspartate 4-semialdehyde + NADPH + H(+) [RHEA:15761]

Sub-pathway: L-methionine from L-homocysteine (MetH route)
Step 1 of 1: methionine synthase (EC 2.1.1.13). Genes: C7U54_01250 (A0A2T3G731)
  (6S)-5-methyl-5,6,7,8-tetrahydrofolate + L-homocysteine = (6S)-5,6,7,8-tetrahydrofolate + L-methionine [RHEA:11172]

Sub-pathway: O-acetyl-L-homoserine from L-homoserine
Step 1 of 1: homoserine O-acetyltransferase (EC 2.3.1.31). Genes: metAA (C7U54_00430, A0A2T3G6U1)
  L-homoserine + acetyl-CoA = O-acetyl-L-homoserine + CoA [RHEA:13701]
